A KEGG organism pathway
Organism: Caldimonas thermodepolymerans (Prokaryotes > Bacteria > Betaproteobacteria > Caldimonas)
The steps and any description are KEGG's general ones. This genome's genes are matched to them by orthology.

Reaction sequence 1 (genes listed for only part of it)
(1) L-Tryptophan => L-Formylkynurenine. L-Tryptophan + Oxygen <=> L-Formylkynurenine (R00678, EC 1.13.11.11). Catalysed by tryptophan 2,3-dioxygenase: kynA (IS481_06040).
(2) L-Formylkynurenine => L-Kynurenine. L-Formylkynurenine + H2O <=> Formate + L-Kynurenine (R01959, EC 3.5.1.9). Catalysed by arylformamidase: IS481_00240, IS481_06580; arylformamidase: kynB (IS481_06050).
(3) L-Kynurenine => 3-Hydroxy-L-kynurenine. Reaction R01960. No gene is listed for this step.
(4) 3-Hydroxy-L-kynurenine => 3-Hydroxyanthranilate. 3-Hydroxy-L-kynurenine + H2O <=> 3-Hydroxyanthranilate + L-Alanine (R02668, EC 3.7.1.3). Catalysed by kynureninase: kynU (IS481_06045).
(5) 3-Hydroxyanthranilate => 2-Amino-3-carboxymuconate semialdehyde. Reaction R02665. No gene is listed for this step.
(6) 2-Amino-3-carboxymuconate semialdehyde => 2-Aminomuconate semialdehyde. Reaction R04323. No gene is listed for this step.
(7) 2-Aminomuconate semialdehyde => 2-Aminomuconate. 2-Aminomuconate semialdehyde + NAD+ + H2O <=> 2-Aminomuconate + H+ + NADH (R03889, EC 1.2.1.32). Catalysed by aminomuconate-semialdehyde/2-hydroxymuconate-6-semialdehyde dehydrogenase: IS481_10520.

Further reactions
3-Hydroxyanthranilate => Cinnavalininate. 2 3-Hydroxyanthranilate + 4 Oxygen <=> Cinnavalininate + 2 Superoxide + 2 Hydrogen peroxide + 2 H+ (R02670, EC 1.11.1.21). Catalysed by catalase-peroxidase: katG (IS481_16305).
Indole-3-acetaldehyde => Indole-3-acetate. Indole-3-acetaldehyde + NAD+ + H2O <=> Indole-3-acetate + NADH + H+ (R02678, EC 1.2.1.3). Catalysed by aldehyde dehydrogenase (NAD+): IS481_04230.
L-Formylkynurenine => Formylanthranilate. L-Formylkynurenine + H2O <=> Formylanthranilate + L-Alanine (R03936, EC 3.7.1.3). Catalysed by kynureninase: kynU.
Formylanthranilate => Anthranilate. Formylanthranilate + H2O <=> Formate + Anthranilate (R00988, EC 3.5.1.9). Catalysed by arylformamidase: IS481_00240, IS481_06580; arylformamidase: kynB.
L-Kynurenine => Anthranilate. L-Kynurenine + H2O <=> Anthranilate + L-Alanine (R00987, EC 3.7.1.3). Catalysed by kynureninase: kynU.
2-Oxoadipate => Glutaryl-CoA. 2-Oxoadipate + CoA + NAD+ <=> Glutaryl-CoA + CO2 + NADH + H+ (R01933, EC 1.2.1.-). Catalysed by dihydrolipoyl dehydrogenase: lpdA (IS481_07405), lpdA (IS481_10005); 2-oxoglutarate dehydrogenase E2 component (dihydrolipoamide succinyltransferase): odhB (IS481_10010).
Glutaryl-CoA => Crotonoyl-CoA. Glutaryl-CoA + Electron-transferring flavoprotein <=> Crotonoyl-CoA + Reduced electron-transferring flavoprotein + CO2 (R02488, EC 1.3.8.6). Catalysed by glutaryl-CoA dehydrogenase: IS481_13840.
Crotonoyl-CoA => (S)-3-Hydroxybutanoyl-CoA. (S)-3-Hydroxybutanoyl-CoA <=> Crotonoyl-CoA + H2O (R03026, EC 4.2.1.17). Catalysed by enoyl-CoA hydratase: IS481_04495.
Acetoacetyl-CoA => Acetyl-CoA. 2 Acetyl-CoA <=> CoA + Acetoacetyl-CoA (R00238, EC 2.3.1.9). Catalysed by acetyl-CoA C-acetyltransferase: IS481_00290, IS481_02725, IS481_02835, IS481_03145, IS481_03150, IS481_04425, IS481_08635, IS481_09230, IS481_10345.
5-Hydroxy-N-formylkynurenine => 5-Hydroxykynurenine. 5-Hydroxy-N-formylkynurenine + H2O <=> 5-Hydroxykynurenine + Formate (R04911, EC 3.5.1.9). Catalysed by arylformamidase: IS481_00240, IS481_06580; arylformamidase: kynB.
5-Hydroxyindoleacetaldehyde => 5-Hydroxyindoleacetate. 5-Hydroxyindoleacetaldehyde + NAD+ + H2O <=> 5-Hydroxyindoleacetate + H+ + NADH (R04903, EC 1.2.1.3). Catalysed by aldehyde dehydrogenase (NAD+): IS481_04230.

The pathway described above: Tryptophan metabolism - Caldimonas thermodepolymerans
KEGG pathway sthm00380
Class: Metabolism > Amino acid metabolism
